Fatty acid biosynthesis - Planococcus liqunii
KEGG pathway pliq00061
Organism: Planococcus liqunii (Prokaryotes > Bacteria > Bacilli > Planococcus)
Genes are placed on KEGG's reference pathway by orthology. The organism may not use every step.
Only part of this genome's gene assignments is listed here.
Class: Metabolism > Lipid metabolism

[Fatty acid biosynthesis, elongation (module M00083, complete in this genome)]
1) Acetyl-[acyl-carrier protein] + Malonyl-[acyl-carrier protein] => Acetoacetyl-[acp]. Acetyl-[acyl-carrier protein] + Malonyl-[acyl-carrier protein] <=> Acetoacetyl-[acp] + CO2 + Acyl-carrier protein (R04355, EC 2.3.1.179). Catalysed by 3-oxoacyl-[acyl-carrier-protein] synthase II: fabF (QWY22_13780).
2) Acetoacetyl-[acp] <=> (3R)-3-Hydroxybutanoyl-[acyl-carrier protein]. (3R)-3-Hydroxybutanoyl-[acyl-carrier protein] + NADP+ <=> Acetoacetyl-[acp] + NADPH + H+ (R04533, EC 1.1.1.100). Catalysed by 3-oxoacyl-[acyl-carrier protein] reductase: fabG (QWY22_01490), QWY22_02045, QWY22_03885, QWY22_04565, QWY22_12480, fabG (QWY22_12760), QWY22_18515.
3) (3R)-3-Hydroxybutanoyl-[acyl-carrier protein] <=> But-2-enoyl-[acyl-carrier protein]. (3R)-3-Hydroxybutanoyl-[acyl-carrier protein] <=> But-2-enoyl-[acyl-carrier protein] + H2O (R04428, EC 4.2.1.59). Catalysed by 3-hydroxyacyl-[acyl-carrier-protein] dehydratase: fabZ (QWY22_15465).
4) But-2-enoyl-[acyl-carrier protein] <=> Butyryl-[acp]. Butyryl-[acp] + NAD+ <=> But-2-enoyl-[acyl-carrier protein] + NADH + H+ (R04429, EC 1.3.1.9). Catalysed by enoyl-[acyl-carrier protein] reductase I: fabI (QWY22_13640). Alternatively: Butyryl-[acp] + NADP+ <=> But-2-enoyl-[acyl-carrier protein] + NADPH + H+ (R04430, EC 1.3.1.10, 1.3.1.104). Catalysed by enoyl-[acyl-carrier protein] reductase I: fabI; enoyl-[acyl-carrier protein] reductase III: fabL (QWY22_05360).
5) Butyryl-[acp] + Malonyl-[acyl-carrier protein] => 3-Oxohexanoyl-[acp]. Butyryl-[acp] + Malonyl-[acyl-carrier protein] <=> 3-Oxohexanoyl-[acp] + CO2 + Acyl-carrier protein (R04952, EC 2.3.1.179). Catalysed by 3-oxoacyl-[acyl-carrier-protein] synthase II: fabF.
6) 3-Oxohexanoyl-[acp] <=> (3R)-3-Hydroxyhexanoyl-[acyl-carrier protein]. (3R)-3-Hydroxyhexanoyl-[acyl-carrier protein] + NADP+ <=> 3-Oxohexanoyl-[acp] + NADPH + H+ (R04953, EC 1.1.1.100). Catalysed by 3-oxoacyl-[acyl-carrier protein] reductase: fabG, QWY22_02045, QWY22_03885, QWY22_04565, QWY22_12480, QWY22_18515.
7) (3R)-3-Hydroxyhexanoyl-[acyl-carrier protein] <=> trans-Hex-2-enoyl-[acp]. (3R)-3-Hydroxyhexanoyl-[acyl-carrier protein] <=> trans-Hex-2-enoyl-[acp] + H2O (R04954, EC 4.2.1.59). Catalysed by 3-hydroxyacyl-[acyl-carrier-protein] dehydratase: fabZ.
8) trans-Hex-2-enoyl-[acp] <=> Hexanoyl-[acp]. Hexanoyl-[acp] + NAD+ <=> trans-Hex-2-enoyl-[acp] + NADH + H+ (R04955, EC 1.3.1.9). Catalysed by enoyl-[acyl-carrier protein] reductase I: fabI. Alternatively: Hexanoyl-[acp] + NADP+ <=> trans-Hex-2-enoyl-[acp] + NADPH + H+ (R04956, EC 1.3.1.10, 1.3.1.104). Catalysed by enoyl-[acyl-carrier protein] reductase I: fabI; enoyl-[acyl-carrier protein] reductase III: fabL.
9) Hexanoyl-[acp] + Malonyl-[acyl-carrier protein] => 3-Oxooctanoyl-[acp]. Hexanoyl-[acp] + Malonyl-[acyl-carrier protein] <=> 3-Oxooctanoyl-[acp] + CO2 + Acyl-carrier protein (R04957, EC 2.3.1.179). Catalysed by 3-oxoacyl-[acyl-carrier-protein] synthase II: fabF.
10) 3-Oxooctanoyl-[acp] <=> (3R)-3-Hydroxyoctanoyl-[acyl-carrier protein]. (3R)-3-Hydroxyoctanoyl-[acyl-carrier protein] + NADP+ <=> 3-Oxooctanoyl-[acp] + NADPH + H+ (R04536, EC 1.1.1.100). Catalysed by 3-oxoacyl-[acyl-carrier protein] reductase: fabG, QWY22_02045, QWY22_03885, QWY22_04565, QWY22_12480, QWY22_18515.
11) (3R)-3-Hydroxyoctanoyl-[acyl-carrier protein] <=> trans-Oct-2-enoyl-[acp]. (3R)-3-Hydroxyoctanoyl-[acyl-carrier protein] <=> trans-Oct-2-enoyl-[acp] + H2O (R04537, EC 4.2.1.59). Catalysed by 3-hydroxyacyl-[acyl-carrier-protein] dehydratase: fabZ.
12) trans-Oct-2-enoyl-[acp] <=> Octanoyl-[acp]. Octanoyl-[acp] + NAD+ <=> trans-Oct-2-enoyl-[acp] + NADH + H+ (R04958, EC 1.3.1.9). Catalysed by enoyl-[acyl-carrier protein] reductase I: fabI. Alternatively: Octanoyl-[acp] + NADP+ <=> trans-Oct-2-enoyl-[acp] + NADPH + H+ (R04959, EC 1.3.1.10, 1.3.1.104). Catalysed by enoyl-[acyl-carrier protein] reductase I: fabI; enoyl-[acyl-carrier protein] reductase III: fabL.
13) Octanoyl-[acp] + Malonyl-[acyl-carrier protein] => 3-Oxodecanoyl-[acp]. Octanoyl-[acp] + Malonyl-[acyl-carrier protein] <=> 3-Oxodecanoyl-[acp] + CO2 + Acyl-carrier protein (R04960, EC 2.3.1.179). Catalysed by 3-oxoacyl-[acyl-carrier-protein] synthase II: fabF.
14) 3-Oxodecanoyl-[acp] <=> (3R)-3-Hydroxydecanoyl-[acyl-carrier protein]. (3R)-3-Hydroxydecanoyl-[acyl-carrier protein] + NADP+ <=> 3-Oxodecanoyl-[acp] + NADPH (R04534, EC 1.1.1.100). Catalysed by 3-oxoacyl-[acyl-carrier protein] reductase: fabG, QWY22_02045, QWY22_03885, QWY22_04565, QWY22_12480, QWY22_18515.
15) (3R)-3-Hydroxydecanoyl-[acyl-carrier protein] <=> trans-Dec-2-enoyl-[acp]. (3R)-3-Hydroxydecanoyl-[acyl-carrier protein] <=> trans-Dec-2-enoyl-[acp] + H2O (R04535, EC 4.2.1.59). Catalysed by 3-hydroxyacyl-[acyl-carrier-protein] dehydratase: fabZ.
16) trans-Dec-2-enoyl-[acp] <=> Decanoyl-[acp]. Decanoyl-[acp] + NAD+ <=> trans-Dec-2-enoyl-[acp] + NADH + H+ (R04961, EC 1.3.1.9). Catalysed by enoyl-[acyl-carrier protein] reductase I: fabI. Alternatively: Decanoyl-[acp] + NADP+ <=> trans-Dec-2-enoyl-[acp] + NADPH + H+ (R04962, EC 1.3.1.10, 1.3.1.104). Catalysed by enoyl-[acyl-carrier protein] reductase I: fabI; enoyl-[acyl-carrier protein] reductase III: fabL.
17) Decanoyl-[acp] + Malonyl-[acyl-carrier protein] => 3-Oxododecanoyl-[acp]. Decanoyl-[acp] + Malonyl-[acyl-carrier protein] <=> 3-Oxododecanoyl-[acp] + CO2 + Acyl-carrier protein (R04963, EC 2.3.1.179). Catalysed by 3-oxoacyl-[acyl-carrier-protein] synthase II: fabF.
18) 3-Oxododecanoyl-[acp] <=> (3R)-3-Hydroxydodecanoyl-[acyl-carrier protein]. (3R)-3-Hydroxydodecanoyl-[acyl-carrier protein] + NADP+ <=> 3-Oxododecanoyl-[acp] + NADPH + H+ (R04964, EC 1.1.1.100). Catalysed by 3-oxoacyl-[acyl-carrier protein] reductase: fabG, QWY22_02045, QWY22_03885, QWY22_04565, QWY22_12480, QWY22_18515.
19) (3R)-3-Hydroxydodecanoyl-[acyl-carrier protein] <=> trans-Dodec-2-enoyl-[acp]. (3R)-3-Hydroxydodecanoyl-[acyl-carrier protein] <=> trans-Dodec-2-enoyl-[acp] + H2O (R04965, EC 4.2.1.59). Catalysed by 3-hydroxyacyl-[acyl-carrier-protein] dehydratase: fabZ.
20) trans-Dodec-2-enoyl-[acp] <=> Dodecanoyl-[acyl-carrier protein]. Dodecanoyl-[acyl-carrier protein] + NAD+ <=> trans-Dodec-2-enoyl-[acp] + NADH + H+ (R04724, EC 1.3.1.9). Catalysed by enoyl-[acyl-carrier protein] reductase I: fabI. Alternatively: Dodecanoyl-[acyl-carrier protein] + NADP+ <=> trans-Dodec-2-enoyl-[acp] + NADPH + H+ (R04725, EC 1.3.1.10, 1.3.1.104). Catalysed by enoyl-[acyl-carrier protein] reductase I: fabI; enoyl-[acyl-carrier protein] reductase III: fabL.
21) Dodecanoyl-[acyl-carrier protein] + Malonyl-[acyl-carrier protein] => 3-Oxotetradecanoyl-[acp]. Dodecanoyl-[acyl-carrier protein] + Malonyl-[acyl-carrier protein] <=> 3-Oxotetradecanoyl-[acp] + CO2 + Acyl-carrier protein (R04726, EC 2.3.1.179). Catalysed by 3-oxoacyl-[acyl-carrier-protein] synthase II: fabF.
22) 3-Oxotetradecanoyl-[acp] <=> (3R)-3-Hydroxytetradecanoyl-[acyl-carrier protein]. (3R)-3-Hydroxytetradecanoyl-[acyl-carrier protein] + NADP+ <=> 3-Oxotetradecanoyl-[acp] + NADPH + H+ (R04566, EC 1.1.1.100). Catalysed by 3-oxoacyl-[acyl-carrier protein] reductase: fabG, QWY22_02045, QWY22_03885, QWY22_04565, QWY22_12480, QWY22_18515.
23) (3R)-3-Hydroxytetradecanoyl-[acyl-carrier protein] <=> trans-Tetradec-2-enoyl-[acp]. (3R)-3-Hydroxytetradecanoyl-[acyl-carrier protein] <=> trans-Tetradec-2-enoyl-[acp] + H2O (R04568, EC 4.2.1.59). Catalysed by 3-hydroxyacyl-[acyl-carrier-protein] dehydratase: fabZ.
24) trans-Tetradec-2-enoyl-[acp] <=> Tetradecanoyl-[acp]. Tetradecanoyl-[acp] + NAD+ <=> trans-Tetradec-2-enoyl-[acp] + NADH + H+ (R04966, EC 1.3.1.9). Catalysed by enoyl-[acyl-carrier protein] reductase I: fabI. Alternatively: Tetradecanoyl-[acp] + NADP+ <=> trans-Tetradec-2-enoyl-[acp] + NADPH + H+ (R04967, EC 1.3.1.10, 1.3.1.104). Catalysed by enoyl-[acyl-carrier protein] reductase I: fabI; enoyl-[acyl-carrier protein] reductase III: fabL.
25) Tetradecanoyl-[acp] + Malonyl-[acyl-carrier protein] => 3-Oxohexadecanoyl-[acp]. Tetradecanoyl-[acp] + Malonyl-[acyl-carrier protein] <=> 3-Oxohexadecanoyl-[acp] + CO2 + Acyl-carrier protein (R04968, EC 2.3.1.179). Catalysed by 3-oxoacyl-[acyl-carrier-protein] synthase II: fabF.
26) 3-Oxohexadecanoyl-[acp] <=> (3R)-3-Hydroxypalmitoyl-[acyl-carrier protein]. (3R)-3-Hydroxypalmitoyl-[acyl-carrier protein] + NADP+ <=> 3-Oxohexadecanoyl-[acp] + NADPH + H+ (R04543, EC 1.1.1.100). Catalysed by 3-oxoacyl-[acyl-carrier protein] reductase: fabG, QWY22_02045, QWY22_03885, QWY22_04565, QWY22_12480, QWY22_18515.
27) (3R)-3-Hydroxypalmitoyl-[acyl-carrier protein] <=> trans-Hexadec-2-enoyl-[acp]. (3R)-3-Hydroxypalmitoyl-[acyl-carrier protein] <=> trans-Hexadec-2-enoyl-[acp] + H2O (R04544, EC 4.2.1.59). Catalysed by 3-hydroxyacyl-[acyl-carrier-protein] dehydratase: fabZ.
28) trans-Hexadec-2-enoyl-[acp] <=> Hexadecanoyl-[acp]. Hexadecanoyl-[acp] + NAD+ <=> trans-Hexadec-2-enoyl-[acp] + NADH + H+ (R04969, EC 1.3.1.9). Catalysed by enoyl-[acyl-carrier protein] reductase I: fabI. Alternatively: Hexadecanoyl-[acp] + NADP+ <=> trans-Hexadec-2-enoyl-[acp] + NADPH + H+ (R04970, EC 1.3.1.10, 1.3.1.104). Catalysed by enoyl-[acyl-carrier protein] reductase I: fabI; enoyl-[acyl-carrier protein] reductase III: fabL.

[Fatty acid biosynthesis, initiation (module M00082, partly present)]
1) Acetyl-CoA <=> Malonyl-CoA. ATP + Acetyl-CoA + HCO3- <=> ADP + Orthophosphate + Malonyl-CoA (R00742, EC 6.4.1.2). Catalysed by acetyl-CoA carboxylase, biotin carboxylase subunit: accC (QWY22_08545), QWY22_13100; acetyl-CoA carboxylase carboxyl transferase subunit alpha: accA (QWY22_07315); acetyl-CoA carboxylase carboxyl transferase subunit beta: accD (QWY22_07310).
2) Malonyl-CoA => Malonyl-[acyl-carrier protein]. Malonyl-CoA + Acyl-carrier protein <=> CoA + Malonyl-[acyl-carrier protein] (R01626, EC 2.3.1.39). Catalysed by [acyl-carrier-protein] S-malonyltransferase: fabD (QWY22_12765).
3) From the substrate of step 1: Acetyl-CoA => Acetyl-[acyl-carrier protein]. Reaction R01624.
4) Acetyl-[acyl-carrier protein] + Malonyl-[acyl-carrier protein] => Acetoacetyl-[acp]. Reaction R04355 (fabF), as in step 1 of module M00083.
  Alternative to steps 3-4: Acetyl-CoA + Malonyl-[acyl-carrier protein] => Acetoacetyl-[acp]. Acetyl-CoA + Malonyl-[acyl-carrier protein] <=> Acetoacetyl-[acp] + CoA + CO2 (R10707, EC 2.3.1.180). Catalysed by 3-oxoacyl-[acyl-carrier-protein] synthase III: QWY22_10370, QWY22_13785.

[Further reactions]
  Hexadecanoic acid => Palmitoyl-CoA. ATP + Hexadecanoic acid + CoA <=> AMP + Palmitoyl-CoA + Diphosphate (R01280, EC 6.2.1.3). Catalysed by long-chain-fatty-acid---CoA ligase: QWY22_05675, QWY22_05930, QWY22_07540.
  Acyl-[acyl-carrier protein] + Malonyl-[acyl-carrier protein] => 3-Oxoacyl-[acyl-carrier protein]. Acyl-[acyl-carrier protein] + Malonyl-[acyl-carrier protein] <=> 3-Oxoacyl-[acyl-carrier protein] + CO2 + Acyl-carrier protein (R02768, EC 2.3.1.179). Catalysed by 3-oxoacyl-[acyl-carrier-protein] synthase II: fabF.
  3-Oxoacyl-[acyl-carrier protein] <=> (3R)-3-Hydroxyacyl-[acyl-carrier protein]. (3R)-3-Hydroxyacyl-[acyl-carrier protein] + NADP+ <=> 3-Oxoacyl-[acyl-carrier protein] + NADPH + H+ (R02767, EC 1.1.1.100). Catalysed by 3-oxoacyl-[acyl-carrier protein] reductase: fabG, QWY22_02045, QWY22_03885, QWY22_04565, QWY22_12480, QWY22_18515.
  (3R)-3-Hydroxyacyl-[acyl-carrier protein] <=> trans-2,3-Dehydroacyl-[acyl-carrier protein]. (3R)-3-Hydroxyacyl-[acyl-carrier protein] <=> trans-2,3-Dehydroacyl-[acyl-carrier protein] + H2O (R10208, EC 4.2.1.59). Catalysed by 3-hydroxyacyl-[acyl-carrier-protein] dehydratase: fabZ.
  trans-2,3-Dehydroacyl-[acyl-carrier protein] <=> Acyl-[acyl-carrier protein]. Acyl-[acyl-carrier protein] + NAD+ <=> trans-2,3-Dehydroacyl-[acyl-carrier protein] + NADH + H+ (R01403, EC 1.3.1.9). Catalysed by enoyl-[acyl-carrier protein] reductase I: fabI.
  trans-2,3-Dehydroacyl-[acyl-carrier protein] <=> Acyl-[acyl-carrier protein]. Acyl-[acyl-carrier protein] + NADP+ <=> trans-2,3-Dehydroacyl-[acyl-carrier protein] + NADPH + H+ (R01404, EC 1.3.1.10, 1.3.1.104). Catalysed by enoyl-[acyl-carrier protein] reductase I: fabI; enoyl-[acyl-carrier protein] reductase III: fabL.
  Hexadecanoyl-[acp] + Malonyl-[acyl-carrier protein] => 3-Oxostearoyl-[acp]. Hexadecanoyl-[acp] + Malonyl-[acyl-carrier protein] <=> 3-Oxostearoyl-[acp] + Acyl-carrier protein + CO2 (R07762, EC 2.3.1.179). Catalysed by 3-oxoacyl-[acyl-carrier-protein] synthase II: fabF.
  3-Oxostearoyl-[acp] <=> (3R)-3-Hydroxyoctadecanoyl-[acyl-carrier protein]. 3-Oxostearoyl-[acp] + NADPH + H+ <=> (3R)-3-Hydroxyoctadecanoyl-[acyl-carrier protein] + NADP+ (R07763, EC 1.1.1.100). Catalysed by 3-oxoacyl-[acyl-carrier protein] reductase: fabG, QWY22_02045, QWY22_03885, QWY22_04565, QWY22_12480, QWY22_18515.
  (3R)-3-Hydroxyoctadecanoyl-[acyl-carrier protein] <=> (2E)-Octadecenoyl-[acp]. (3R)-3-Hydroxyoctadecanoyl-[acyl-carrier protein] <=> (2E)-Octadecenoyl-[acp] + H2O (R07764, EC 2.3.1.-, 4.2.1.-). Catalysed by 3-hydroxyacyl-[acyl-carrier-protein] dehydratase: fabZ.
  (2E)-Octadecenoyl-[acp] <=> Octadecanoyl-[acyl-carrier protein]. (2E)-Octadecenoyl-[acp] + NADH + H+ <=> Octadecanoyl-[acyl-carrier protein] + NAD+ (R07765, EC 1.3.1.9). Catalysed by enoyl-[acyl-carrier protein] reductase I: fabI.
  Long-chain fatty acid => Long-chain acyl-CoA. ATP + Long-chain fatty acid + CoA <=> AMP + Diphosphate + Long-chain acyl-CoA (R00390, EC 6.2.1.3). Catalysed by long-chain-fatty-acid---CoA ligase: QWY22_05675, QWY22_05930, QWY22_07540.

[Modules complete in this genome]
  beta-Oxidation, acyl-CoA synthesis (M00086)
  Fatty acid biosynthesis, elongation (M00083)
